Organism: Thermotoga maritima MSB8, genome GCF_000008545.1 (Thermotogota); 10 of 11 orthologous groups of one pathway present.

- PrsA, Phosphoribosylpyrophosphate synthetase (COG0462; EC 2.7.6.1): TM_RS08290 (WP_004082104.1, 315 aa)
  D-ribose 5-phosphate + ATP = 5-phospho-alpha-D-ribose 1-diphosphate + AMP + H(+)
- HisG, ATP phosphoribosyltransferase (COG0040; EC 2.4.2.17): TM_RS05290 (WP_004080478.1, 208 aa)
  1-(5-phospho-beta-D-ribosyl)-ATP + diphosphate = 5-phospho-alpha-D-ribose 1-diphosphate + ATP
- HisI2, Phosphoribosyl-ATP pyrophosphohydrolase (COG0140; EC 3.6.1.31): TM_RS05255 (WP_004080487.1, 196 aa)
  1-(5-phospho-beta-D-ribosyl)-ATP + H2O = 1-(5-phospho-beta-D-ribosyl)-5'-AMP + diphosphate + H(+)
- HisI1, Phosphoribosyl-AMP cyclohydrolase (COG0139; EC 3.5.4.19): TM_RS05255 (WP_004080487.1, 196 aa)
  1-(5-phospho-beta-D-ribosyl)-5'-AMP + H2O = 1-(5-phospho-beta-D-ribosyl)-5-[(5-phospho-beta-D-ribosylamino)methylideneamino]imidazole-4-carboxamide
- HisA, Phosphoribosylformimino-5-aminoimidazole carboxamide ribonucleotide (ProFAR) isomerase (COG0106; EC 5.3.1.16): TM_RS05265 (WP_004080485.1, 241 aa)
  1-(5-phospho-beta-D-ribosyl)-5-[(5-phospho-beta-D-ribosylamino)methylideneamino]imidazole-4-carboxamide = 5-[(5-phospho-1-deoxy-D-ribulos-1-ylimino)methylamino]-1-(5-phospho-beta-D-ribosyl)imidazole-4-carboxamide
- HisF, Imidazole glycerol-phosphate, synthase subunit (COG0107; EC 4.3.2.10): TM_RS05260 (WP_004080486.1, 253 aa)
  5-[(5-phospho-1-deoxy-D-ribulos-1-ylimino)methylamino]-1-(5-phospho-beta-D-ribosyl)imidazole-4-carboxamide + L-glutamine = D-erythro-1-(imidazol-4-yl)glycerol 3-phosphate + 5-amino-1-(5-phospho-beta-D-ribosyl)imidazole-4-carboxamide + L-glutamate + H(+)
- HisH, Imidazole glycerol-phosphate synthase, glutamine amidotransferase subunit (COG0118; EC 4.3.2.10): TM_RS05270 (WP_004080484.1, 201 aa)
  5-[(5-phospho-1-deoxy-D-ribulos-1-ylimino)methylamino]-1-(5-phospho-beta-D-ribosyl)imidazole-4-carboxamide + L-glutamine = D-erythro-1-(imidazol-4-yl)glycerol 3-phosphate + 5-amino-1-(5-phospho-beta-D-ribosyl)imidazole-4-carboxamide + L-glutamate + H(+)
- HisB2, Imidazole glycerol-phosphate dehydratase (COG0131; EC 4.2.1.19): TM_RS05275 (WP_004080483.1, 195 aa)
  D-erythro-1-(imidazol-4-yl)glycerol 3-phosphate = 3-(imidazol-4-yl)-2-oxopropyl phosphate + H2O
- HIS2, Histidinol phosphatase, PHP family (COG1387; EC 3.1.3.15): TM_RS04115 (WP_004080859.1, 233 aa)
  L-histidinol phosphate + H2O = L-histidinol + phosphate
- HisD, Histidinol dehydrogenase (COG0141; EC 1.1.1.23): TM_RS05285 (WP_004080480.1, 428 aa)
  L-histidinol + 2 NAD(+) + H2O = L-histidine + 2 NADH + 3 H(+)
Not found in this genome: HisB1/GmhB (COG0241)

Pathway or system: Histidine biosynthesis.
